Nucleotide-sugar metabolism in Pediococcus cellicola

Class: Carbohydrate metabolism. Proteins placed by automatic annotation (unreviewed entries).

Member: UTP--glucose-1-phosphate uridylyltransferase (EC 2.7.7.9). Genes: IV80_GL001291 (A0A0R2IWN2)
  alpha-D-glucose 1-phosphate + UTP + H(+) = UDP-alpha-D-glucose + diphosphate [RHEA:19889]
